Organism: Triticum dicoccoides
Source: MapMan bin assignment (PLAZA 5.0)

Subunit 1 (4):
TRIDC6AG008550 TRIDC6AG016510 TRIDC6BG012910 TRIDC6BG022110

Subunit 2 (4):
- LOC119329553 (DNA-directed RNA polymerases IV and V subunit 2-like)
- LOC119337620 (DNA-directed RNA polymerases IV and V subunit 2-like)
- LOC119366138 (DNA-directed RNA polymerases IV and V subunit 2-like)
- LOC119356892 (DNA-directed RNA polymerases IV and V subunit 2-like)

MapMan bin: RNA biosynthesis > DNA-dependent RNA polymerase (Pol) complexes > Pol V catalytic components
Identifier: 15.1.5
Parent bin: RNA biosynthesis > DNA-dependent RNA polymerase (Pol) complexes
Child terms with annotated genes: RNA biosynthesis > DNA-dependent RNA polymerase (Pol) complexes > Pol V catalytic components > subunit 1 (4); RNA biosynthesis > DNA-dependent RNA polymerase (Pol) complexes > Pol V catalytic components > subunit 2 (4)
